IMP biosynthesis via salvage pathway in Tortispora caseinolytica NRRL Y-17796

Class: Purine metabolism. Proteins placed by automatic annotation (unreviewed entries).

Other members. Genes: CANCADRAFT_29987 (A0A1E4TIN5)
